Protoheme biosynthesis in Rosistilla carotiformis

Class: Porphyrin-containing compound metabolism. Proteins placed by automatic annotation (unreviewed entries).

Sub-pathway: protoheme from protoporphyrin-IX
Step 1 of 1: protoporphyrin ferrochelatase (EC 4.98.1.1); coproporphyrin ferrochelatase (EC 4.99.1.9). Genes: hemH (Poly24_11940, A0A518JPN4)
  heme b + 2 H(+) = protoporphyrin IX + Fe(2+) [RHEA:22584]
  Fe-coproporphyrin III + 2 H(+) = coproporphyrin III + Fe(2+) [RHEA:49572]

Not placed at a step:
Member: coproporphyrinogen III oxidase (coproporphyrin-forming) (EC 1.3.3.15). Genes: hemY_1 (Poly24_08080, A0A518JNK1)
  coproporphyrinogen III + 3 O2 = coproporphyrin III + 3 H2O2 [RHEA:43436]
